Organism: Corynebacterium tuscaniense. Proteins placed by automatic annotation (unreviewed entries).

Sub-pathway: (S)-tetrahydrodipicolinate from L-aspartate
Step 1 of 4: aspartate kinase (EC 2.7.2.4). Genes: CJ203_04595 (A0A2N6T5J8)
  L-aspartate + ATP = 4-phospho-L-aspartate + ADP [RHEA:23776]
Step 2 of 4: aspartate-semialdehyde dehydrogenase (EC 1.2.1.11). Genes: asd (CJ203_04590, A0A2N6T5L1)
  L-aspartate 4-semialdehyde + phosphate + NADP(+) = 4-phospho-L-aspartate + NADPH + H(+) [RHEA:24284]
Step 3 of 4: 4-hydroxy-tetrahydrodipicolinate synthase (EC 4.3.3.7). Genes: dapA (CJ203_06980, A0A2N6T486)
  L-aspartate 4-semialdehyde + pyruvate = (2S,4S)-4-hydroxy-2,3,4,5-tetrahydrodipicolinate + H2O + H(+) [RHEA:34171]
Step 4 of 4: 4-hydroxy-tetrahydrodipicolinate reductase (EC 1.17.1.8). Genes: dapB (CJ203_06970, A0A2N6T4A0)
  (S)-2,3,4,5-tetrahydrodipicolinate + NADP(+) + H2O = (2S,4S)-4-hydroxy-2,3,4,5-tetrahydrodipicolinate + NADPH + H(+) [RHEA:35331]
  (S)-2,3,4,5-tetrahydrodipicolinate + NAD(+) + H2O = (2S,4S)-4-hydroxy-2,3,4,5-tetrahydrodipicolinate + NADH + H(+) [RHEA:35323]

Sub-pathway: DL-2,6-diaminopimelate from (S)-tetrahydrodipicolinate
Step 1 of 1: diaminopimelate dehydrogenase (EC 1.4.1.16). Genes: CJ203_09650 (A0A2N6T335)
  meso-2,6-diaminopimelate + NADP(+) + H2O = (S)-2-amino-6-oxoheptanedioate + NH4(+) + NADPH + H(+) [RHEA:13561]

Sub-pathway: LL-2,6-diaminopimelate from (S)-tetrahydrodipicolinate (succinylase route)
Step 1 of 3: 2,3,4,5-tetrahydropyridine-2,6-dicarboxylate N-succinyltransferase (EC 2.3.1.117). Genes: dapD (CJ203_00850, A0A2N6T826)
  (S)-2,3,4,5-tetrahydrodipicolinate + succinyl-CoA + H2O = (S)-2-succinylamino-6-oxoheptanedioate + CoA [RHEA:17325]

Sub-pathway: DL-2,6-diaminopimelate from LL-2,6-diaminopimelate
Step 1 of 1: diaminopimelate epimerase (EC 5.1.1.7). Genes: dapF (CJ203_07100, A0A2N6T4I2)
  (2S,6S)-2,6-diaminopimelate = meso-2,6-diaminopimelate [RHEA:15393]

Sub-pathway: L-lysine from DL-2,6-diaminopimelate
Step 1 of 1: diaminopimelate decarboxylase (EC 4.1.1.20). Genes: lysA (CJ203_04835, A0A2N6T5P4)
  meso-2,6-diaminopimelate + H(+) = L-lysine + CO2 [RHEA:15101]

Pathway: L-lysine biosynthesis via DAP pathway (amino-acid biosynthesis) in Corynebacterium tuscaniense.
